Vesicle trafficking > post-Golgi trafficking > target membrane fusion > membrane fusion complexes > R-type SNARE longin components > YKT6-group component
Lonicera japonica, MapMan bin assignment (PLAZA 5.0)

Identifier: 22.3.5.1.5.2
Parent bin: Vesicle trafficking > post-Golgi trafficking > target membrane fusion > membrane fusion complexes > R-type SNARE longin components

Genes assigned to this bin (1):
- Lj9A713T34
